Organism: Scheffersomyces stipitis CBS 6054. Proteins placed by automatic annotation (unreviewed entries).

Sub-pathway: phosphatidylethanolamine from CDP-diacylglycerol
Step 1 of 2: CDP-diacylglycerol--serine O-phosphatidyltransferase (EC 2.7.8.8). Genes: CHO1 (PICST_51913, A3GFM0)
  a CDP-1,2-diacyl-sn-glycerol + L-serine = a 1,2-diacyl-sn-glycero-3-phospho-L-serine + CMP + H(+) [RHEA:16913]
Step 2 of 2: phosphatidylserine decarboxylase (EC 4.1.1.65). Genes: PSD1 (PICST_32693, A3LX48)
  a 1,2-diacyl-sn-glycero-3-phospho-L-serine + H(+) = a 1,2-diacyl-sn-glycero-3-phosphoethanolamine + CO2 [RHEA:20828]

Not placed at a step:
Other members. Genes: MUQ1 (PICST_76493, A3LMY4), PSD2 (PICST_40695, A3LNS3)

Pathway: phosphatidylethanolamine biosynthesis (phospholipid metabolism) in Scheffersomyces stipitis CBS 6054.
